A KEGG organism pathway
Organism: Runella rosea (Prokaryotes > Bacteria > Bacteroidota > Runella)
Projected from a reference pathway through KEGG orthologs, so not all of it need apply to this organism.

Reaction sequence 1 (genes listed for only part of it)
1. Tetrahydrofolate <=> 5,10-Methylenetetrahydrofolate. 5,10-Methylenetetrahydrofolate + Glycine + H2O <=> Tetrahydrofolate + L-Serine (R00945, EC 2.1.2.1). Catalysed by glycine hydroxymethyltransferase: glyA (DR864_16360).
2. 5,10-Methylenetetrahydrofolate <=> 5,10-Methenyltetrahydrofolate. 5,10-Methylenetetrahydrofolate + NADP+ <=> 5,10-Methenyltetrahydrofolate + NADPH (R01220, EC 1.5.1.5). Catalysed by methylenetetrahydrofolate dehydrogenase (NADP+) / methenyltetrahydrofolate cyclohydrolase: DR864_24535.
3. 5,10-Methenyltetrahydrofolate <=> 10-Formyltetrahydrofolate. 5,10-Methenyltetrahydrofolate + H2O <=> 10-Formyltetrahydrofolate + H+ (R01655, EC 3.5.4.9). Catalysed by methylenetetrahydrofolate dehydrogenase (NADP+) / methenyltetrahydrofolate cyclohydrolase: DR864_24535.
4. 10-Formyltetrahydrofolate <=> Tetrahydrofolate. Reaction R00943. No gene is listed for this step.

Reaction sequence 2 (genes listed for only part of it)
1. L-Methionine => S-Adenosyl-L-methionine. Orthophosphate + Diphosphate + S-Adenosyl-L-methionine <=> ATP + L-Methionine + H2O (R00177, EC 2.5.1.6). Catalysed by S-adenosylmethionine synthetase: DR864_23780.
2. S-Adenosyl-L-methionine => S-Adenosyl-L-homocysteine. S-Adenosyl-L-methionine + DNA cytosine <=> S-Adenosyl-L-homocysteine + 5-Methylcytosine in DNA (R04858, EC 2.1.1.37). Catalysed by DNA (cytosine-5)-methyltransferase 1: DR864_13790.
3. S-Adenosyl-L-homocysteine => L-Homocysteine. S-Adenosyl-L-homocysteine + H2O <=> Adenosine + L-Homocysteine (R00192, EC 3.13.2.1). Catalysed by adenosylhomocysteinase: DR864_04435.
4. L-Serine + L-Homocysteine => L-Cystathionine. Reaction R01290. No gene is listed for this step.

Further reactions
5-Methyltetrahydrofolate <=> Tetrahydrofolate. 5-Methyltetrahydrofolate + L-Homocysteine <=> Tetrahydrofolate + L-Methionine (R00946, EC 2.1.1.13). Catalysed by 5-methyltetrahydrofolate--homocysteine methyltransferase: DR864_27475.
Tetrahydrofolate <=> 5,10-Methylenetetrahydrofolate. [Protein]-S8-aminomethyldihydrolipoyllysine + Tetrahydrofolate <=> Dihydrolipoylprotein + 5,10-Methylenetetrahydrofolate + Ammonia (R04125, EC 2.1.2.10). Catalysed by glycine cleavage system T protein (aminomethyltransferase): gcvT (DR864_19755).
5,10-Methylenetetrahydrofolate <=> Dihydrofolate. dUMP + 5,10-Methylenetetrahydrofolate <=> Dihydrofolate + dTMP (R02101, EC 2.1.1.45). Catalysed by thymidylate synthase: DR864_25485.
Dihydrofolate <=> Tetrahydrofolate. Tetrahydrofolate + NAD+ <=> Dihydrofolate + NADH + H+ (R00936, EC 1.5.1.3). Catalysed by dihydrofolate reductase: DR864_02675, DR864_12535.
Dihydrofolate <=> Tetrahydrofolate. Tetrahydrofolate + NADP+ <=> Dihydrofolate + NADPH + H+ (R00939, EC 1.5.1.3). Catalysed by dihydrofolate reductase: DR864_02675, DR864_12535.
5,10-Methylenetetrahydrofolate => 5-Methyltetrahydrofolate. 5-Methyltetrahydrofolate + NAD+ <=> 5,10-Methylenetetrahydrofolate + NADH + H+ (R07168, EC 1.5.1.54). Catalysed by methylenetetrahydrofolate reductase (NADH): metF (DR864_26750).
5,10-Methenyltetrahydrofolate => Folinic acid. Folinic acid <=> 5,10-Methenyltetrahydrofolate + H2O (R02300, EC 2.1.2.10). Catalysed by glycine cleavage system T protein (aminomethyltransferase): gcvT.
Folinic acid => 5,10-Methenyltetrahydrofolate. ATP + Folinic acid + H+ <=> ADP + Orthophosphate + 5,10-Methenyltetrahydrofolate (R02301, EC 6.3.3.2). Catalysed by 5-formyltetrahydrofolate cyclo-ligase: DR864_11725.
5,10-Methenyltetrahydrofolate => Tetrahydrofolate. 5'-Phosphoribosylglycinamide + 5,10-Methenyltetrahydrofolate + H2O <=> 5'-Phosphoribosyl-N-formylglycinamide + Tetrahydrofolate (R04326, EC 2.1.2.2). Catalysed by phosphoribosylglycinamide formyltransferase 1: purN (DR864_20455).
10-Formyltetrahydrofolate => Tetrahydrofolate. 10-Formyltetrahydrofolate + H2O <=> Formate + Tetrahydrofolate (R00944, EC 3.5.1.10). Catalysed by formyltetrahydrofolate deformylase: purU (DR864_17345).
10-Formyltetrahydrofolate <=> Tetrahydrofolate. 10-Formyltetrahydrofolate + 5'-Phosphoribosylglycinamide <=> Tetrahydrofolate + 5'-Phosphoribosyl-N-formylglycinamide (R04325, EC 2.1.2.2). Catalysed by phosphoribosylglycinamide formyltransferase 1: purN.
10-Formyltetrahydrofolate <=> Tetrahydrofolate. 10-Formyltetrahydrofolate + 1-(5'-Phosphoribosyl)-5-amino-4-imidazolecarboxamide <=> Tetrahydrofolate + 1-(5'-Phosphoribosyl)-5-formamido-4-imidazolecarboxamide (R04560, EC 2.1.2.3). Catalysed by phosphoribosylaminoimidazolecarboxamide formyltransferase / IMP cyclohydrolase: DR864_16275.
Folate => Tetrahydrofolate. Tetrahydrofolate + 2 NAD+ <=> Folate + 2 NADH + 2 H+ (R00937, EC 1.5.1.3). Catalysed by dihydrofolate reductase: DR864_02675, DR864_12535.
Folate => Tetrahydrofolate. Tetrahydrofolate + 2 NADP+ <=> Folate + 2 NADPH + 2 H+ (R00940, EC 1.5.1.3). Catalysed by dihydrofolate reductase: DR864_02675, DR864_12535.
Folate <=> Dihydrofolate. Dihydrofolate + NAD+ <=> Folate + NADH + H+ (R02235, EC 1.5.1.3). Catalysed by dihydrofolate reductase: DR864_02675, DR864_12535.
Folate <=> Dihydrofolate. Dihydrofolate + NADP+ <=> Folate + NADPH + H+ (R02236, EC 1.5.1.3). Catalysed by dihydrofolate reductase: DR864_02675, DR864_12535.

Other genes on the map
gcvP (DR864_15855): glycine dehydrogenase (aminomethyl-transferring) [K00281; EC 1.4.4.2]
lpdA (DR864_10610): dihydrolipoyl dehydrogenase [K00382; EC 1.8.1.4]
lpdA (DR864_14880): dihydrolipoyl dehydrogenase [K00382; EC 1.8.1.4]
gcvH (DR864_17840): glycine cleavage system protein GcvH [K02437]

The pathway described above: One carbon pool by folate - Runella rosea
KEGG pathway run00670
Class: Metabolism > Metabolism of cofactors and vitamins

Modules complete in this genome
Tetrahydrofolate biosynthesis, GTP => THF (M00126)
Glycine cleavage system (M00621)
